Organism: Pseudozyma flocculosa. Proteins placed by automatic annotation (unreviewed entries).

Other members. Genes: PSFLO_01600 (A0A5C3EYD6), PSFLO_05577 (A0A5C3F8V7), PSFLO_07300 (A0A5C3FBU8)

Pathway: protein sumoylation (protein modification) in Pseudozyma flocculosa.
